One subsystem of Path2Models BMID000000140919, a genome-scale metabolic model of Xenopus laevis: 5 reactions and 4 genes.
The model assigns no subsystems; reactions are grouped by the KEGG pathway of their KEGG reaction, so a group may be only a fragment of its pathway. Arrows are two-way because the pipeline did not curate directions.

reaction | equation | compartment | EC | gene rule | PMID
L-Phenylalanine:2-oxoglutarate aminotransferase | 2-oxoglutarate + L-phenylalanine <-> keto-phenylpyruvate + L-glutamate | intracellular | 2.6.1.1, 2.6.1.24, 2.6.1.42, 2.6.1.5, 2.6.1.57, 2.6.1.58, 2.6.1.60, 2.6.1.7, 2.6.1.9 | got2.L or got1.S | -
L-phenylalanine:pyruvate aminotransferase | pyruvate + L-phenylalanine <-> keto-phenylpyruvate + L-alanine zwitterion | intracellular | 2.6.1.58 | got2.L or got1.S | -
R08414 | L-1-piperideine-6-carboxylate <-> L-pipecolate | intracellular | - | pipox.L | -
primary-amine oxidase | H(+) + NH4(+) + 1-methylpyrrolinium + hydrogen peroxide <-> H(+) + N-methylputrescinium(2+) + dioxygen | intracellular | 1.4.3.21, 1.4.3.6 | aoc3.L | -
primary-amine oxidase | H(+) + H2O + dioxygen + cadaverine <-> H(+) + NH4(+) + hydrogen peroxide + 5-aminopentanal | intracellular | 1.4.3.21 | aoc3.L | -

Genes: got2.L, got1.S, pipox.L, aoc3.L

Subsystem: Tropane, piperidine and pyridine alkaloid biosynthesis